One subsystem of EMBL GEMs Paracoccus sphaerophysae HAMBI 3106, a genome-scale metabolic model of Paracoccus sphaerophysae HAMBI 3106: 6 reactions and 4 genes.
The model file names no subsystems; reactions are grouped by the subsystem or pathway that their identifiers have in BiGG, VMH, KEGG or MetaCyc, so a group may be only a fragment of its pathway.

1. Lysine oxygenase, EC 1.13.12.2
   L-Lysine + O2 → CO2 + H+ + H2O + 5-Aminopentanamide  (cytosol)

2. APENTAMAH, EC 3.5.1.30
   H2O + 5-Aminopentanamide → 5-Aminopentanoate + Ammonia  (cytosol)

3. 5-aminopentanoate:2-oxoglutarate aminotransferase, EC 2.6.1.48
   2-Oxoglutarate + 5-Aminopentanoate ⇌ L-Glutamate + 5-Oxopentanoate  (cytosol)

4. Glutarate-semialdehyde:NAD+ oxidoreductase, EC 1.2.1.20
   H2O + NAD+ + 5-Oxopentanoate → 2 H+ + NADH + Glutarate  (cytosol)
   Genes: WP_036715999.1 or WP_036721807.1

5. Glutaryl-CoA synthetase, EC 6.2.1.6
   ATP + CoA + Glutarate → ADP + Phosphate + Glutaryl-CoA  (cytosol)
   Genes: WP_036722309.1

6. Glutaryl-CoA dehydrogenase (citosol), EC 1.3.99.7
   FAD + H+ + Glutaryl-CoA → Crotonoyl-CoA + CO2 + FADH2  (cytosol)
   Genes: WP_036718924.1

Subsystem: Lysine metabolism